MapMan bin: Lipid metabolism > sphingolipid metabolism > sphingolipid homeostasis > ceramidase activities > alkaline ceramidase (TOD1)
Species: Cucumis sativus
Database: MapMan bin assignment (MapMan store resource 536)
Identifier: 5.4.6.1.3
Parent bin: Lipid metabolism > sphingolipid metabolism > sphingolipid homeostasis > ceramidase activities

Genes assigned to this bin (1):
- csav3_6g051730
